EMBL GEMs Komagataeibacter hansenii ATCC 23769: Transport, Outer Membrane
Organism: Komagataeibacter hansenii ATCC 23769
13 reactions and 7 genes.
The model file names no subsystems; reactions are grouped by the subsystem or pathway that their identifiers have in BiGG, VMH, KEGG or MetaCyc, so a group may be only a fragment of its pathway.

1. 4-Hydroxybenzoate transport (extracellular)
   4-Hydroxybenzoate [extracellular space] ⇌ 4-Hydroxybenzoate [periplasm]
   Genes: WP_003618042.1 or pal [WP_003622115_1]

2. Benzoate transport via diffusion (extracellular to periplasm)
   Benzoate [extracellular space] ⇌ Benzoate [periplasm]
   Genes: WP_003618042.1 or pal [WP_003622115_1]

3. Cromate transport via diffusion (extracellular to periplasm)
   Chromate [extracellular space] ⇌ Chromate [periplasm]
   Genes: WP_003618042.1 or pal [WP_003622115_1]

4. Guanine transport via diffusion (extracellular to periplasm)
   Guanine [extracellular space] ⇌ Guanine [periplasm]
   Genes: WP_003618042.1 or pal [WP_003622115_1]

5. 4-hydroxyphenylacetate transport via diffusion (extracellular to periplasm)
   4-Hydroxyphenylacetate [extracellular space] ⇌ 4-Hydroxyphenylacetate [periplasm]
   Genes: WP_003619150.1 or IFJ82_RS07395 [WP_003620232_1]

6. KDO(2)-lipid IV A transport via vector (periplasm to extracellular)
   KDO(2)-lipid IV(A) [periplasm] → KDO(2)-lipid IV(A) [extracellular space]

7. Octadecenoate (n-C18:1) transport via facilitated irreversible diffusion (extracellular to periplasm)
   Octadecenoate (n-C18:1) [extracellular space] → Octadecenoate (n-C18:1) [periplasm]

8. Oxalate:Formate antiporter (extracellular to periplasm)
   Oxalate [extracellular space] ⇌ Oxalate [periplasm]
   Genes: WP_003618042.1 or pal [WP_003622115_1]

9. Toluene  outer membrane porin transport
   Toluene [extracellular space] ⇌ Toluene [periplasm]
   Genes: WP_003618042.1 or pal [WP_003622115_1]

10. Novobiocin transport via diffusion (extracellular to periplasm)
   Novobiocin [extracellular space] ⇌ Novobiocin [periplasm]
   Genes: none (spontaneous)

11. Novobiocin transport via TolC system
   H+ [periplasm] + Novobiocin [periplasm] → H+ [cytosol] + Novobiocin [extracellular space]
   Genes: IFJ82_RS08110 [WP_003619971_1] and WP_003621048.1 and IFJ82_RS11760 [WP_040511690_1]

12. Rifampin transport via diffusion (extracellular to periplasm)
   Rifampin [extracellular space] ⇌ Rifampin [periplasm]
   Genes: none (spontaneous)

13. Rifampin transport via TolC system
   H+ [periplasm] + Rifampin [periplasm] → H+ [cytosol] + Rifampin [extracellular space]
   Genes: IFJ82_RS08110 [WP_003619971_1] and WP_003621048.1 and IFJ82_RS11760 [WP_040511690_1]